phosphatidylserine and phosphatidylethanolamine biosynthesis I

Organism: Kalanchoe laxiflora
Source: KlaxifloraCyc enzyme list, placed on PMN pathways by enzyme name (computationally predicted pathway/genome database)

Steps:
1. a CDP-diacylglycerol + L-serine => CMP + a phosphatidylserine + H+ (EC 2.7.8.8; PHOSPHASERSYN-RXN)
   enzyme: phosphatidylserine synthase, encoded by Kalax.0089s0073, Kalax.0051s0049, Kalax.0499s0019, Kalax.0037s0135
2. a phosphatidylserine + H+ => a phosphatidylethanolamine + CO2 (EC 4.1.1.65; PHOSPHASERDECARB-RXN)
   enzyme: phosphatidylserine decarboxylase, encoded by Kalax.0006s0247, Kalax.0414s0026, Kalax.0769s0007, Kalax.0184s0006, Kalax.0021s0019

Genes (9): Kalax.0089s0073, Kalax.0051s0049, Kalax.0499s0019, Kalax.0037s0135, Kalax.0006s0247, Kalax.0414s0026, Kalax.0769s0007, Kalax.0184s0006, Kalax.0021s0019

Identifier: PWY-5669
Pathway class: Phosphatidylethanolamine Biosynthesis; Phosphatidylserine Biosynthesis
Linked pathways: glycerone phosphate -> glycolysis I (from glucose 6-phosphate); a CDP-diacylglycerol -> CDP-diacylglycerol biosynthesis I
Evidence in the reference record: experimental

Summary (from the reference record of this pathway):
Phospholipids are the major structural components of biological membranes in plants, animals, and yeasts. In plants, phospholipids predominate extra-chloroplast membranes including the plasma membrane, mitochondria membrane, endoplasmic reticulum, and microsomal membrane, with phosphatidylcholine and phosphatidylethanolamine being the major constituents. Phospholipids are mostly synthesized in the endoplasmic reticulum membrane. Once synthesized, they are transported to other phospholipid containing membranes. There are at least three different pathways contribute to phosphatidylethanolamine biosynthesis, the decarboxylation pathway (depicted here), the phosphoethanolamine transfer pathway (phosphatidylethanolamine biosynthesis II), and the base (head group) exchange reaction (an L-1-phosphatidylethanolamine + L-serine → a 3-O-sn-phosphatidyl-L-serine + ethanolamine). The phosphoethanolamine transfer pathway (phosphatidylethanolamine biosynthesis II) is believed to be the major pathway in phosphatidylserine biosynthesis.
